# Protein biosynthesis > ribosome biogenesis > large ribosomal subunit (LSU) > LSU processome > pre-60S ribosomal subunit nuclear export > NOC export complexes > component NOC1/SWA2

Organism: Zea mays
Source: MapMan bin assignment (PLAZA 5.0)

Genes assigned to this bin (1):
- LOC103632850 (CCAAT/enhancer-binding protein zeta)

Identifier: 17.1.2.2.2.1.1
Parent bin: Protein biosynthesis > ribosome biogenesis > large ribosomal subunit (LSU) > LSU processome > pre-60S ribosomal subunit nuclear export > NOC export complexes
